Pyrimidine metabolism - Acinetobacter shaoyimingii
KEGG pathway asha00240
Organism: Acinetobacter shaoyimingii (Prokaryotes > Bacteria > other Gammaproteobacteria > Acinetobacter)
Genes are placed on KEGG's reference pathway by orthology. The organism may not use every step.
Class: Metabolism > Nucleotide metabolism

## Pyrimidine deoxyribonucleotide biosynthesis, UDP => dTTP (module M00938, complete in this genome)
(1) UDP => dUDP. dUDP + Thioredoxin disulfide + H2O <=> Thioredoxin + UDP (R02018, EC 1.17.4.1). Catalysed by ribonucleoside-diphosphate reductase alpha chain: G8E00_12650; ribonucleoside-diphosphate reductase beta chain: G8E00_12655.
(2) dUDP <=> dUTP. ATP + dUDP <=> ADP + dUTP (R02331, EC 2.7.4.6). Catalysed by nucleoside-diphosphate kinase: ndk (G8E00_13500).
(3) dUTP => dUMP. dUTP + H2O <=> dUMP + Diphosphate (R02100, EC 3.6.1.23). Catalysed by dUTP diphosphatase: dut (G8E00_04155).
(4) dUMP => dTMP. dUMP + 5,10-Methylenetetrahydrofolate <=> Dihydrofolate + dTMP (R02101, EC 2.1.1.45). Catalysed by thymidylate synthase: thyA (G8E00_02735).
(5) dTMP => dTDP. ATP + dTMP <=> ADP + dTDP (R02094, EC 2.7.4.9). Catalysed by dTMP kinase: G8E00_06170.
(6) dTDP <=> dTTP. ATP + dTDP <=> ADP + dTTP (R02093, EC 2.7.4.6). Catalysed by nucleoside-diphosphate kinase: ndk.

## Pyrimidine ribonucleotide biosynthesis, UMP => UDP/UTP,CDP/CTP (module M00052, complete in this genome)
(1) UMP <=> UDP. ATP + UMP <=> ADP + UDP (R00158, EC 2.7.4.22). Catalysed by uridylate kinase: pyrH (G8E00_08670).
(2) UDP <=> UTP. ATP + UDP <=> ADP + UTP (R00156, EC 2.7.4.6). Catalysed by nucleoside-diphosphate kinase: ndk.
(3) UTP => CTP. ATP + UTP + Ammonia <=> ADP + Orthophosphate + CTP (R00571, EC 6.3.4.2). Catalysed by CTP synthase: G8E00_08925. Alternatively: ATP + UTP + L-Glutamine + H2O <=> ADP + Orthophosphate + CTP + L-Glutamate (R00573, EC 6.3.4.2). Catalysed by CTP synthase: G8E00_08925.
(4) CTP <=> CDP. ATP + CDP <=> ADP + CTP (R00570, EC 2.7.4.6). Catalysed by nucleoside-diphosphate kinase: ndk.

## Deoxyribonucleotide biosynthesis, ADP/GDP/CDP/UDP => dATP/dGTP/dCTP/dUTP (module M00053, complete in this genome)
(1) ADP => dADP. dADP + Thioredoxin disulfide + H2O <=> Thioredoxin + ADP (R02017, EC 1.17.4.1). Catalysed by ribonucleoside-diphosphate reductase alpha chain: G8E00_12650; ribonucleoside-diphosphate reductase beta chain: G8E00_12655.
(2) dADP => dATP. ATP + dADP <=> ADP + dATP (R01137, EC 2.7.4.6). Catalysed by nucleoside-diphosphate kinase: ndk.
(3) New starting compound: GDP => dGDP. dGDP + Thioredoxin disulfide + H2O <=> GDP + Thioredoxin (R02019, EC 1.17.4.1). Catalysed by ribonucleoside-diphosphate reductase alpha chain: G8E00_12650; ribonucleoside-diphosphate reductase beta chain: G8E00_12655.
(4) dGDP => dGTP. ATP + dGDP <=> ADP + dGTP (R01857, EC 2.7.4.6). Catalysed by nucleoside-diphosphate kinase: ndk.
(5) New starting compound: CDP => dCDP. dCDP + Thioredoxin disulfide + H2O <=> Thioredoxin + CDP (R02024, EC 1.17.4.1). Catalysed by ribonucleoside-diphosphate reductase alpha chain: G8E00_12650; ribonucleoside-diphosphate reductase beta chain: G8E00_12655.
(6) dCDP <=> dCTP. ATP + dCDP <=> ADP + dCTP (R02326, EC 2.7.4.6). Catalysed by nucleoside-diphosphate kinase: ndk.
(7) New starting compound: UDP => dUDP. Reaction R02018 (G8E00_12650, G8E00_12655), as in step 1 of module M00938.
(8) dUDP <=> dUTP. Reaction R02331 (ndk), as in step 2 of module M00938.

## De novo pyrimidine biosynthesis, glutamine (+ PRPP) => UMP (module M00051, partly present)
(1) L-Glutamine => Carbamoyl phosphate. 2 ATP + L-Glutamine + HCO3- + H2O <=> 2 ADP + Orthophosphate + L-Glutamate + Carbamoyl phosphate (R00575, EC 6.3.5.5). Catalysed by carbamoyl-phosphate synthase large subunit: carB (G8E00_11775); carbamoyl-phosphate synthase small subunit: carA (G8E00_11770).
(2) Carbamoyl phosphate => N-Carbamoyl-L-aspartate. Carbamoyl phosphate + L-Aspartate <=> Orthophosphate + N-Carbamoyl-L-aspartate (R01397, EC 2.1.3.2). Catalysed by aspartate carbamoyltransferase catalytic subunit: G8E00_10275.
(3) N-Carbamoyl-L-aspartate <=> (S)-Dihydroorotate. (S)-Dihydroorotate + H2O <=> N-Carbamoyl-L-aspartate (R01993, EC 3.5.2.3). Catalysed by dihydroorotase: G8E00_10270, pyrC (G8E00_11220).
(4) (S)-Dihydroorotate <=> Orotate. (S)-Dihydroorotate + Quinone <=> Orotate + Hydroquinone (R01868, EC 1.3.5.2). Catalysed by dihydroorotate dehydrogenase: G8E00_10165.
(5) Orotate + 5-Phospho-alpha-D-ribose 1-diphosphate <=> Orotidine 5'-phosphate. Orotidine 5'-phosphate + Diphosphate <=> Orotate + 5-Phospho-alpha-D-ribose 1-diphosphate (R01870, EC 2.4.2.10). Catalysed by orotate phosphoribosyltransferase: pyrE (G8E00_00825).
(6) Orotidine 5'-phosphate => UMP. Orotidine 5'-phosphate <=> UMP + CO2 (R00965, EC 4.1.1.23). Catalysed by orotidine-5'-phosphate decarboxylase: pyrF (G8E00_09455).

## Pyrimidine degradation, uracil => 3-hydroxypropanoate (module M00939, partly present)
(1) Uracil => (Z)-3-Ureidoacrylate peracid. Uracil + Reduced FMN + Oxygen <=> (Z)-3-Ureidoacrylate peracid + FMN (R09936, EC 1.14.99.46). Catalysed by pyrimidine oxygenase: rutA (G8E00_05340); flavin reductase: rutF (G8E00_05355), G8E00_11005.
(2) (Z)-3-Ureidoacrylate peracid => (Z)-3-Peroxyaminoacrylate. (Z)-3-Ureidoacrylate peracid + H2O <=> (Z)-3-Peroxyaminoacrylate + Carbamate (R09947, EC 3.5.1.110). Catalysed by ureidoacrylate peracid hydrolase: rutB (G8E00_05345).
(3) (Z)-3-Peroxyaminoacrylate <=> Aminoacrylate (R09982). Catalysed by aminoacrylate peracid reductase: rutC (G8E00_05350).
(4) Aminoacrylate => 3-Oxopropanoate. Aminoacrylate + H2O <=> 3-Oxopropanoate + Ammonia (R09983, EC 3.5.1.-). Catalysed by aminoacrylate hydrolase: rutD (G8E00_05335).
(5) 3-Oxopropanoate => 3-Hydroxypropanoate. Reaction R09289. No gene is listed for this step.

## Further reactions
Uracil => UMP. UMP + Diphosphate <=> Uracil + 5-Phospho-alpha-D-ribose 1-diphosphate (R00966, EC 2.4.2.9). Catalysed by uracil phosphoribosyltransferase: upp (G8E00_12565).
UMP => Uridine. UMP + H2O <=> Uridine + Orthophosphate (R00963, EC 3.1.3.5). Catalysed by 5'/3'-nucleotidase: surE (G8E00_10555); 5'-nucleotidase / UDP-sugar diphosphatase: G8E00_11190.
Uridine <=> Uracil. Uridine + Orthophosphate <=> Uracil + alpha-D-Ribose 1-phosphate (R01876, EC 2.4.2.2). Catalysed by purine/pyrimidine-nucleoside phosphorylase: G8E00_08830, G8E00_14480.
dUMP => dUDP. ATP + dUMP <=> ADP + dUDP (R02098, EC 2.7.4.9). Catalysed by dTMP kinase: G8E00_06170.
dUMP => Deoxyuridine. dUMP + H2O <=> Deoxyuridine + Orthophosphate (R02102, EC 3.1.3.5). Catalysed by 5'/3'-nucleotidase: surE; 5'-nucleotidase / UDP-sugar diphosphatase: G8E00_11190.
dTMP => Thymidine. dTMP + H2O <=> Thymidine + Orthophosphate (R01569, EC 3.1.3.5). Catalysed by 5'/3'-nucleotidase: surE; 5'-nucleotidase / UDP-sugar diphosphatase: G8E00_11190.
Thymidine <=> Thymine + 2-Deoxy-D-ribose 1-phosphate. Thymidine + Orthophosphate <=> Thymine + 2-Deoxy-D-ribose 1-phosphate (R01570, EC 2.4.2.2). Catalysed by purine/pyrimidine-nucleoside phosphorylase: G8E00_08830, G8E00_14480.
dTTP => dTMP. dTTP + H2O <=> dTMP + Diphosphate (R11323, EC 3.6.1.9, 3.6.1.-). Catalysed by nucleoside triphosphate diphosphatase: mazG (G8E00_03160); nucleoside triphosphate pyrophosphatase: G8E00_12065.
Ureidoacrylate => Aminoacrylate + Carbamate. Ureidoacrylate + H2O <=> Aminoacrylate + Carbamate (R09980, EC 3.5.1.110). Catalysed by ureidoacrylate peracid hydrolase: rutB.
UTP => UMP. UTP + H2O <=> UMP + Diphosphate (R00662, EC 3.6.1.9, 3.6.1.-). Catalysed by nucleoside triphosphate diphosphatase: mazG; nucleoside triphosphate pyrophosphatase: G8E00_12065.
CTP => CMP. CTP + H2O <=> CMP + Diphosphate (R00515, EC 3.6.1.9, 3.6.1.-). Catalysed by nucleoside triphosphate diphosphatase: mazG; nucleoside triphosphate pyrophosphatase: G8E00_12065.
Cytosine <=> Cytidine. Cytidine + Orthophosphate <=> Cytosine + alpha-D-Ribose 1-phosphate (R02296, EC 2.4.2.2). Catalysed by purine/pyrimidine-nucleoside phosphorylase: G8E00_08830, G8E00_14480.
CMP => Cytidine. CMP + H2O <=> Cytidine + Orthophosphate (R00511, EC 3.1.3.5). Catalysed by 5'/3'-nucleotidase: surE; 5'-nucleotidase / UDP-sugar diphosphatase: G8E00_11190.
CMP <=> CDP. ATP + CMP <=> ADP + CDP (R00512, EC 2.7.4.25). Catalysed by CMP/dCMP kinase: G8E00_09475.
dCMP => Deoxycytidine. dCMP + H2O <=> Deoxycytidine + Orthophosphate (R01664, EC 3.1.3.5). Catalysed by 5'/3'-nucleotidase: surE; 5'-nucleotidase / UDP-sugar diphosphatase: G8E00_11190.
dCMP <=> dCDP. ATP + dCMP <=> ADP + dCDP (R01665, EC 2.7.4.25). Catalysed by CMP/dCMP kinase: G8E00_09475.
2'-Deoxy-5-hydroxymethylcytidine-5'-diphosphate => 2'-Deoxy-5-hydroxymethylcytidine-5'-triphosphate. 2'-Deoxy-5-hydroxymethylcytidine-5'-diphosphate + ATP <=> 2'-Deoxy-5-hydroxymethylcytidine-5'-triphosphate + ADP (R00139, EC 2.7.4.6). Catalysed by nucleoside-diphosphate kinase: ndk.
dCTP => dUTP. dCTP + H2O <=> dUTP + Ammonia (R02325, EC 3.5.4.13). Catalysed by dCTP deaminase: G8E00_12405.
3'-UMP => Uridine. 3'-UMP + H2O <=> Uridine + Orthophosphate (R01877, EC 3.1.3.6). Catalysed by 5'/3'-nucleotidase: surE.
3'-CMP => Cytidine. 3'-CMP + H2O <=> Cytidine + Orthophosphate (R02370, EC 3.1.3.6). Catalysed by 5'/3'-nucleotidase: surE.

## Modules complete in this genome
Pyrimidine ribonucleotide biosynthesis, UMP => UDP/UTP,CDP/CTP (M00052)
Deoxyribonucleotide biosynthesis, ADP/GDP/CDP/UDP => dATP/dGTP/dCTP/dUTP (M00053)
Pyrimidine deoxyribonucleotide biosynthesis, UDP => dTTP (M00938)
